Neomycin, kanamycin and gentamicin biosynthesis - Caprimulgus europaeus (Eurasian nightjar)
KEGG pathway ceur00524
Organism: Caprimulgus europaeus (Eurasian nightjar)
Derived from the reference map by orthology, which does not show that the pathway is active here.
Only part of this genome's gene assignments is listed here.
Class: Metabolism > Biosynthesis of other secondary metabolites

## Reactions
* D-Glucose => D-Glucose 6-phosphate. ATP + D-Glucose <=> ADP + D-Glucose 6-phosphate (R00299, EC 2.7.1.1). Catalysed by hexokinase: LOC306719340 (306719340), HK1 (306719341), HK3 (306721081), HK2 (306729913).
